S-adenosyl-L-methionine biosynthesis in Tenacibaculum aiptasiae

Class: Amino-acid biosynthesis. Proteins placed by automatic annotation (unreviewed entries).

Sub-pathway: S-adenosyl-L-methionine from L-methionine
Step 1 of 1: methionine adenosyltransferase (EC 2.5.1.6). Genes: metK (F7018_10765, A0A7J5AK84)
  L-methionine + ATP + H2O = S-adenosyl-L-methionine + phosphate + diphosphate [RHEA:21080]
